Mycoplasmopsis californica HAZ160_1erythromycin
===============================================

Carbohydrate-active enzymes of this genome, by CAZy family (locus or protein name [GenBank protein]).
Taxonomy ID: 2113
Lineage: cellular organisms; Bacteria; Bacillati; Mycoplasmatota; Mycoplasmoidales; Metamycoplasmataceae; Mycoplasmopsis
GlycosylTransferases (GT) in 3 proteins

GT2 (2): MCAL160E_0724 (WcaA) [BBG42807.1]; MCAL160E_0286 [BBG42575.1]
GT4 (1): MCAL160E_0736 (RfaG) [BBG42813.1]